# Arachidonic acid metabolism - Cheilinus undulatus (humphead wrasse)
KEGG pathway cud00590
Organism: Cheilinus undulatus (humphead wrasse) (Eukaryotes > Animals > Fishes > other Teleostei)
Projected from a reference pathway through KEGG orthologs, so not all of it need apply to this organism.
Class: Metabolism > Lipid metabolism

Reactions
Phosphatidylcholine <=> Arachidonate. Phosphatidylcholine + H2O <=> 1-Acyl-sn-glycero-3-phosphocholine + Arachidonate (R01317, EC 3.1.1.4). Catalysed by secretory phospholipase A2: pla2g12a (121508512), 121508778, 121509807, 121509808, 121510258, pla2g12b (121511087), proca1 (121516893), pla2g3 (121524747), 121525524, pla2g10 (121529587); phospholipase B1, membrane-associated: 121521159, plb1 (121526345); cytosolic phospholipase A2: 121503972, pla2g4ab (121511975), 121529060, 121529061, 121529063; calcium-independent phospholipase A2: pla2g6 (121508835); HRAS-like suppressor 3: plaat1l (121506163), 121516197, 121526468.
Arachidonate => Prostaglandin G2. Arachidonate + 2 Oxygen <=> Prostaglandin G2 (R01590, EC 1.14.99.1). Catalysed by prostaglandin-endoperoxide synthase 1: ptgs1 (121509844), pdcl (121524824); prostaglandin-endoperoxide synthase 2: ptgs2b (121511973).
Prostaglandin G2 => Prostaglandin H2. Prostaglandin H2 + Acceptor + H2O <=> Prostaglandin G2 + Reduced acceptor (R00073, EC 1.14.99.1). Catalysed by prostaglandin-endoperoxide synthase 1: ptgs1, pdcl; prostaglandin-endoperoxide synthase 2: ptgs2b.
Prostaglandin F2alpha => 15-Keto-prostaglandin F2alpha. Prostaglandin F2alpha + NAD+ <=> 15-Keto-prostaglandin F2alpha + NADH + H+ (R02683, EC 1.1.1.141). Catalysed by 15-hydroxyprostaglandin dehydrogenase (NAD): hpgd (121508908), zgc:56585 (121519031).
Prostaglandin H2 <=> Prostaglandin E2 (R02265, EC 5.3.99.3). Catalysed by microsomal prostaglandin-E synthase 2: ptgesl (121510471); microsomal prostaglandin-E synthase 1: ptges (121525475); cytosolic prostaglandin-E synthase: ptges3a (121517914), ptges3b (121518116).
Prostaglandin E2 => (5Z,13E)-11alpha-Hydroxy-9,15-dioxoprost-5,13-dienoate. Prostaglandin E2 + NAD+ <=> (5Z,13E)-11alpha-Hydroxy-9,15-dioxoprost-5,13-dienoate + NADH + H+ (R02580, EC 1.1.1.141). Catalysed by 15-hydroxyprostaglandin dehydrogenase (NAD): hpgd, zgc:56585.
(5Z,13E)-11alpha-Hydroxy-9,15-dioxoprost-5,13-dienoate => (5Z)-11alpha-Hydroxy-9,15-dioxoprostanoate. (5Z)-11alpha-Hydroxy-9,15-dioxoprostanoate + NAD+ <=> (5Z,13E)-11alpha-Hydroxy-9,15-dioxoprost-5,13-dienoate + NADH + H+ (R04556, EC 1.3.1.48). Catalysed by prostaglandin reductase 3: 121513324; prostaglandin reductase 1: 121504133; prostaglandin reductase 2: ptgr2 (121526036).
(5Z,13E)-11alpha-Hydroxy-9,15-dioxoprost-5,13-dienoate => (5Z)-11alpha-Hydroxy-9,15-dioxoprostanoate. (5Z)-11alpha-Hydroxy-9,15-dioxoprostanoate + NADP+ <=> (5Z,13E)-11alpha-Hydroxy-9,15-dioxoprost-5,13-dienoate + NADPH + H+ (R04557, EC 1.3.1.48). Catalysed by prostaglandin reductase 3: 121513324; prostaglandin reductase 1: 121504133; prostaglandin reductase 2: ptgr2.
Prostaglandin E2 => Prostaglandin F2alpha. Prostaglandin F2alpha + NADP+ <=> Prostaglandin E2 + NADPH + H+ (R02581, EC 1.1.1.184, 1.1.1.189). Catalysed by carbonyl reductase 1: cbr1 (121510925).
Prostaglandin H2 <=> Prostaglandin D2 (R02266, EC 5.3.99.2). Catalysed by prostaglandin-H2 D-isomerase: zgc:153704 (121518648), ptgdsb.1 (121527518).
Prostaglandin H2 <=> Prostaglandin I2 (R02267, EC 5.3.99.4). Catalysed by prostacyclin synthase: ptgis (121507016), 121507099.
Prostaglandin H2 <=> Thromboxane A2 (R02268, EC 5.3.99.5). Catalysed by thromboxane-A synthase: tbxas1 (121514442).
Prostaglandin H2 => Prostaglandin F2alpha. Thioredoxin + Prostaglandin H2 <=> Thioredoxin disulfide + Prostaglandin F2alpha (R09506, EC 1.11.1.20). Catalysed by prostamide/prostaglandin F2alpha synthase: prxl2b (121504156).
Arachidonate => 15(S)-HPETE. Arachidonate + Oxygen <=> 15(S)-HPETE (R01593, EC 1.13.11.33). Catalysed by arachidonate 15-lipoxygenase (second type) / 8-lipoxygenase (S-type): 121507916, 121508342, 121508343, 121508538, 121508638, 121508696, 121508734, 121508827, zgc:152891 (121519044).
15(S)-HPETE => (15S)-15-Hydroxy-5,8,11-cis-13-trans-eicosatetraenoate. 2 Glutathione + 15(S)-HPETE <=> Glutathione disulfide + (15S)-15-Hydroxy-5,8,11-cis-13-trans-eicosatetraenoate + H2O (R07035, EC 1.11.1.12). Catalysed by phospholipid-hydroperoxide glutathione peroxidase: gpx4a (121512726), 121520718.
15(S)-HPETE <=> 15H-11,12-EETA (R07042, EC 1.14.14.1). Catalysed by cytochrome P450 family 2 subfamily J: 121511981, 121511983, 121511984, 121511985.
15H-11,12-EETA => 11,12,15-THETA. 15H-11,12-EETA + H2O <=> 11,12,15-THETA (R07044, EC 1.14.14.1). Catalysed by cytochrome P450 family 2 subfamily J: 121511981, 121511983, 121511984, 121511985.
15(S)-HPETE <=> 11H-14,15-EETA (R07043, EC 1.14.14.1). Catalysed by cytochrome P450 family 2 subfamily J: 121511981, 121511983, 121511984, 121511985.
11H-14,15-EETA => 11,14,15-THETA. 11H-14,15-EETA + H2O <=> 11,14,15-THETA (R07045, EC 1.14.14.1). Catalysed by cytochrome P450 family 2 subfamily J: 121511981, 121511983, 121511984, 121511985.
Arachidonate => 5(S)-HPETE. Arachidonate + Oxygen <=> 5(S)-HPETE (R01595, EC 1.13.11.34). Catalysed by arachidonate 5-lipoxygenase: 121510776, 121511083, 121511143, 121511190.
5(S)-HPETE => Leukotriene A4. 5(S)-HPETE <=> Leukotriene A4 + H2O (R03058, EC 1.13.11.34). Catalysed by arachidonate 5-lipoxygenase: 121510776, 121511083, 121511143, 121511190.
Leukotriene A4 => Leukotriene B4. Leukotriene A4 + H2O <=> Leukotriene B4 (R03057, EC 3.3.2.6). Catalysed by leukotriene-A4 hydrolase: lta4h (121505815).
Leukotriene B4 => 12-Keto-leukotriene B4. Leukotriene B4 + NAD+ <=> 12-Keto-leukotriene B4 + H+ + NADH (R03863, EC 1.3.1.48). Catalysed by prostaglandin reductase 3: 121513324; prostaglandin reductase 1: 121504133; prostaglandin reductase 2: ptgr2.
Leukotriene B4 => 12-Keto-leukotriene B4. Leukotriene B4 + NADP+ <=> 12-Keto-leukotriene B4 + H+ + NADPH (R03864, EC 1.3.1.48). Catalysed by prostaglandin reductase 3: 121513324; prostaglandin reductase 1: 121504133; prostaglandin reductase 2: ptgr2.
Leukotriene A4 => Leukotriene C4. Leukotriene A4 + Glutathione <=> Leukotriene C4 (R03059, EC 4.4.1.20). Catalysed by leukotriene-C4 synthase: ltc4s (121516813).
Leukotriene C4 => Leukotriene D4. Leukotriene C4 + H2O <=> Leukotriene D4 + L-Glutamate (R09875, EC 3.4.19.14). Catalysed by gamma-glutamyltranspeptidase / glutathione hydrolase / leukotriene-C4 hydrolase: ggt5a (121510198), ggt1a (121510332), ggt5b (121525214), ggt1b (121525340).
5(S)-HPETE => 5(S)-HETE. 2 Glutathione + 5(S)-HPETE <=> Glutathione disulfide + 5(S)-HETE + H2O (R07034, EC 1.11.1.12). Catalysed by phospholipid-hydroperoxide glutathione peroxidase: gpx4a, 121520718.
Arachidonate => 12(S)-HPETE. Arachidonate + Oxygen <=> 12(S)-HPETE (R01596, EC 1.13.11.31). Catalysed by arachidonate 12-lipoxygenase: alox12 (121506630).
12(S)-HPETE <=> Hepoxilin A3 (R07039, EC 5.4.4.7). Catalysed by hydroperoxy icosatetraenoate dehydratase/isomerase: 121521149, 121521554.
12(S)-HPETE <=> Hepoxilin B3 (R07040, EC 5.4.4.7). Catalysed by hydroperoxy icosatetraenoate dehydratase/isomerase: 121521149, 121521554.
12(S)-HPETE => 12(S)-HETE. 2 Glutathione + 12(S)-HPETE <=> Glutathione disulfide + 12(S)-HETE + H2O (R13043, EC 1.11.1.12). Catalysed by phospholipid-hydroperoxide glutathione peroxidase: gpx4a, 121520718.
12(S)-HPETE => 12-OxoETE. 12(S)-HPETE <=> 12-OxoETE + H2O (R13045, EC 4.2.1.152). Catalysed by hydroperoxy icosatetraenoate dehydratase/isomerase: 121521149, 121521554.
12(R)-HPETE => 12-OxoETE. 12(R)-HPETE <=> 12-OxoETE + H2O (R13044, EC 4.2.1.152). Catalysed by hydroperoxy icosatetraenoate dehydratase/isomerase: 121521149, 121521554.
Arachidonate => 20-HETE. Arachidonate + [Reduced NADPH---hemoprotein reductase] + Oxygen <=> 20-HETE + [Oxidized NADPH---hemoprotein reductase] + H2O (R07041, EC 1.14.14.80). Catalysed by long-chain fatty acid omega-monooxygenase: cyp2u1 (121507949).
Arachidonate => 19(S)-HETE. Arachidonate + [Reduced NADPH---hemoprotein reductase] + Oxygen <=> 19(S)-HETE + [Oxidized NADPH---hemoprotein reductase] + H2O (R07046, EC 1.14.14.1, 1.14.14.80). Catalysed by cytochrome P450 family 2 subfamily J: 121511981, 121511983, 121511984, 121511985; long-chain fatty acid omega-monooxygenase: cyp2u1.
Arachidonate => 14,15-EET. Arachidonate + Oxygen + NADPH + H+ <=> 14,15-EET + NADP+ + H2O (R07048, EC 1.14.14.1). Catalysed by cytochrome P450 family 2 subfamily J: 121511981, 121511983, 121511984, 121511985.
14,15-EET => 14,15-DHET. 14,15-EET + H2O <=> 14,15-DHET (R07108, EC 3.3.2.10). Catalysed by soluble epoxide hydrolase / lipid-phosphate phosphatase: ephx2 (121506165).
Arachidonate => 11,12-EET. Arachidonate + Oxygen + NADPH + H+ <=> 11,12-EET + NADP+ + H2O (R07050, EC 1.14.14.1). Catalysed by cytochrome P450 family 2 subfamily J: 121511981, 121511983, 121511984, 121511985.
11,12-EET => 11,12-DHET. 11,12-EET + H2O <=> 11,12-DHET (R07109, EC 3.3.2.10). Catalysed by soluble epoxide hydrolase / lipid-phosphate phosphatase: ephx2.
Arachidonate => 8,9-EET. Arachidonate + Oxygen + NADPH + H+ <=> 8,9-EET + NADP+ + H2O (R07051, EC 1.14.14.1). Catalysed by cytochrome P450 family 2 subfamily J: 121511981, 121511983, 121511984, 121511985.
8,9-EET => 8,9-DHET. 8,9-EET + H2O <=> 8,9-DHET (R07110, EC 3.3.2.10). Catalysed by soluble epoxide hydrolase / lipid-phosphate phosphatase: ephx2.
Arachidonate => 5,6-EET. Arachidonate + Oxygen + NADPH + H+ <=> 5,6-EET + NADP+ + H2O (R07052, EC 1.14.14.1). Catalysed by cytochrome P450 family 2 subfamily J: 121511981, 121511983, 121511984, 121511985.
5,6-EET => 5,6-DHET. 5,6-EET + H2O <=> 5,6-DHET (R07111, EC 3.3.2.10). Catalysed by soluble epoxide hydrolase / lipid-phosphate phosphatase: ephx2.
Arachidonate => 8(S)-HPETE. Arachidonate + Oxygen <=> 8(S)-HPETE (R07053, EC 1.13.11.-). Catalysed by arachidonate 15-lipoxygenase (second type) / 8-lipoxygenase (S-type): 121507916, 121508342, 121508343, 121508538, 121508638, 121508696, 121508734, 121508827, zgc:152891.
